A KEGG organism pathway
Organism: Hafnia paralvei (Prokaryotes > Bacteria > Enterobacteria > Hafnia)
Projected from a reference pathway through KEGG orthologs, so not all of it need apply to this organism.
Only part of this genome's gene assignments is listed here.

## Genes
AL518_18015: exodeoxyribonuclease I [K01141; EC 3.1.11.1]
AL518_04450: NAD-dependent DNA ligase LigB [K01972; EC 6.5.1.2]
ligA (AL518_18350): NAD-dependent DNA ligase LigA [K01972; EC 6.5.1.2]
AL518_09025: DNA polymerase III subunit alpha [K02337; EC 2.7.7.7]
AL518_04650: DNA polymerase III subunit beta [K02338; EC 2.7.7.7]
AL518_07095: DNA polymerase III subunit chi [K02339; EC 2.7.7.7]
AL518_19145: DNA polymerase III subunit delta [K02340; EC 2.7.7.7]
AL518_13170: DNA polymerase III subunit delta' [K02341; EC 2.7.7.7]
AL518_00510: DNA polymerase III subunit epsilon [K02342; EC 2.7.7.7]
AL518_10235: DNA polymerase III subunit gamma/tau [K02343; EC 2.7.7.7]
AL518_01530: DNA polymerase III subunit psi [K02344; EC 2.7.7.7]
AL518_14005: DNA polymerase III subunit theta [K02345; EC 2.7.7.7]
mutS (AL518_00755): DNA mismatch repair protein MutS [K03555]
AL518_00165: exodeoxyribonuclease VII large subunit [K03601; EC 3.1.11.6]
AL518_09965: exodeoxyribonuclease VII small subunit [K03602; EC 3.1.11.6]
AL518_03765: DNA helicase II [K03657; EC 5.6.2.4]
AL518_05995: adenine-specific DNA-methyltransferase [K06223; EC 2.1.1.72]

The pathway described above: Mismatch repair - Hafnia paralvei
KEGG pathway hpar03430
Class: Genetic Information Processing > Replication and repair
